ω- hydroxylation of laurate

Organism: Catharanthus roseus
Source: CroseusCyc enzyme list, placed on PMN pathways by enzyme name (computationally predicted pathway/genome database)

Identifier: PWY-6468
Pathway class: Unusual Fatty Acid Biosynthesis
Evidence in the reference record: computational

Summary (from the reference record of this pathway):
Omega fatty acids are hypothesized to play a role in cell signaling processes. They also present an alternate route for fatty acid metabolism. Mammalian omega hydroxylases such as the ones in rat and humans have shown to be responsible for the metabolism of arachidonic acid to its omega hydroxy derivatives reviewed here [PMID 11513330]. Fatty acid monooxygenases found in tubers were speculated to play a part in plant defense, as they form suberin. Their role in suberization during wound healing in tubers was demonstrated in studies conducted in 1978 [PMID 16662431], [PMID 710415]. Subsequently omega fatty acid hydroxylases have been demonstrated to play a role in plant defense in the model plant Arabidopsis [PMID 17868380]. Vicia sativa seedlings hydroxylate ω-1 laurate exclusively at the methyl terminus, and this has helped in the development of an experimental system to study the stereochemistry and regioselectivity of fatty acid hydroxylases. A single cytochrome P-450 isoenzyme from Vicia sativa microsomes are able to ω-hydroxylaurate and in-chain unsaturated analogs, and to epoxygenate 11-dodecenoic acid [PMID 1543735]. 11-Dodecynoic acid is a potent and specific inactivator of Vicia sativa [PMID 3341756] and Helianthus tuberosus lauric ω-hydroxylases [PMID 6742847].

Reactions in order:
1. laurate + NADH + dioxygen + H+ => 12-hydroxylaurate + NAD+ + H2O (EC 1.14.13; RXN-11336)
   no enzyme is linked to this step in the database
2. laurate + NADPH + dioxygen + H+ => 11-hydroxydodecanoate + NADP+ + H2O (EC 1.14.13; RXN-11340)
   enzyme: laurate 11-monooxygenase, encoded by CRO_131338, CRO_138994, CRO_138999

Genes (3): CRO_131338, CRO_138994, CRO_138999
